EMBL GEMs Thermus thermophilus HB8: Glycerophospholipid metabolism
Organism: Thermus thermophilus HB8
107 reactions and 12 genes.
The model file names no subsystems; reactions are grouped by the subsystem or pathway that their identifiers have in BiGG, VMH, KEGG or MetaCyc, so a group may be only a fragment of its pathway.

reaction | equation | compartment | EC | gene rule | PMID
ACPPAT120: Acyl-(acyl carrier protein):phosphate acyltransferase (C12:0) | Dodecanoyl-ACP (n-C12:0ACP) + H+ + Phosphate → Acyl carrier protein + Dodecanoly-phosphate (n-C12:0) | cytosol | - | YP_145012.1 | -
APG3PAT120: Acyl-phosphate:glycerol-3-phosphate acyltransferase (C12:0) | Dodecanoly-phosphate (n-C12:0) + Glycerol 3-phosphate → 1-dodecanoyl-sn-glycerol 3-phosphate + H+ + Phosphate | cytosol | - | YP_144074.1 or YP_144469.1 | -
AGPAT120: 1-tetradecanoyl-sn-glycerol 3-phosphate O-acyltransferase (n-C12:0) | 1-dodecanoyl-sn-glycerol 3-phosphate + Dodecanoyl-ACP (n-C12:0ACP) → Acyl carrier protein + 1,2-didodecanoyl-sn-glycerol 3-phosphate | cytosol | 2.3.1.51 | YP_145344.1 | -
DASYN120: CDP-diacylglycerol synthetase (n-C12:0) | CTP + H+ + 1,2-didodecanoyl-sn-glycerol 3-phosphate → CDP-1,2-didodecanoylglycerol + Diphosphate | cytosol | 2.7.7.41 | YP_143384.1 | -
PSSA120: Phosphatidylserine syntase (n-C12:0) | CDP-1,2-didodecanoylglycerol + L-Serine → CMP + H+ + Phosphatidylserine (didodecanoyl, n-C12:0) | cytosol | 2.7.8.8 | - | -
PSD120: Phosphatidylserine decarboxylase (n-C12:0) | H+ + Phosphatidylserine (didodecanoyl, n-C12:0) → CO2 + Phosphatidylethanolamine (didodecanoyl, n-C12:0) | cytosol | 4.1.1.65 | - | -
APH120: Acylphosphatase (C12:0) | Dodecanoly-phosphate (n-C12:0) + H2O → Dodecanoate (n-C12:0) + 2 H+ + Phosphate | cytosol | - | YP_143833.1 | -
2AGPGAT120: 2-acyl-glycerophospho-glycerol acyltransferase (n-C12:0) | 2-Acyl-sn-glycero-3-phosphoglycerol (n-C12:0) + ATP + Dodecanoate (n-C12:0) → AMP + Phosphatidylglycerol (didodecanoyl, n-C12:0) + Diphosphate | cytosol | - | YP_144863.1 | -
ACPPAT140: Acyl-(acyl carrier protein):phosphate acyltransferase (C14:0) | H+ + Myristoyl-ACP (n-C14:0ACP) + Phosphate → Acyl carrier protein + Tetradecanoyl-phosphate (n-C14:0) | cytosol | - | YP_145012.1 | -
APG3PAT140: Acyl-phosphate:glycerol-3-phosphate acyltransferase (C14:0) | Glycerol 3-phosphate + Tetradecanoyl-phosphate (n-C14:0) → 1-tetradecanoyl-sn-glycerol 3-phosphate + H+ + Phosphate | cytosol | - | YP_144074.1 or YP_144469.1 | -
AGPAT140: 1-tetradecanoyl-sn-glycerol 3-phosphate O-acyltransferase (n-C14:0) | 1-tetradecanoyl-sn-glycerol 3-phosphate + Myristoyl-ACP (n-C14:0ACP) → Acyl carrier protein + 1,2-ditetradecanoyl-sn-glycerol 3-phosphate | cytosol | 2.3.1.51 | YP_145344.1 | -
DASYN140: CDP-diacylglycerol synthetase (n-C14:0) | CTP + H+ + 1,2-ditetradecanoyl-sn-glycerol 3-phosphate → CDP-1,2-ditetradecanoylglycerol + Diphosphate | cytosol | 2.7.7.41 | YP_143384.1 | -
CDAPPA140: CDP-Diacylglycerol pyrophostatase (n-C14:0) | CDP-1,2-ditetradecanoylglycerol + H2O → CMP + 2 H+ + 1,2-ditetradecanoyl-sn-glycerol 3-phosphate | cytosol | 3.6.1.26 | - | -
PAPA140: Phosphatidate phosphatase (n-C14:0) | H2O + 1,2-ditetradecanoyl-sn-glycerol 3-phosphate → 1,2-Diacyl-sn-glycerol (ditetradecanoyl, n-C14:0) + Phosphate | cytosol | - | - | -
DAGK140: Diacylglycerol kinase (n-C14:0) | 1,2-Diacyl-sn-glycerol (ditetradecanoyl, n-C14:0) + ATP → ADP + H+ + 1,2-ditetradecanoyl-sn-glycerol 3-phosphate | cytosol | - | YP_144310.1 | -
APH140: Acylphosphatase (C14:0) | H2O + Tetradecanoyl-phosphate (n-C14:0) → 2 H+ + Phosphate + Tetradecanoate (n-C14:0) | cytosol | - | YP_143833.1 | -
2AGPEAT140: 2-acyl-glycerophospho-ethanolamine acyltransferase (n-C14:0) | 2-Acyl-sn-glycero-3-phosphoethanolamine (n-C14:0) + ATP + Tetradecanoate (n-C14:0) → AMP + Phosphatidylethanolamine (ditetradecanoyl, n-C14:0) + Diphosphate | cytosol | - | YP_144863.1 | -
2AGPGAT140: 2-acyl-glycerophospho-glycerol acyltransferase (n-C14:0) | 2-Acyl-sn-glycero-3-phosphoglycerol (n-C14:0) + ATP + Tetradecanoate (n-C14:0) → AMP + Phosphatidylglycerol (ditetradecanoyl, n-C14:0) + Diphosphate | cytosol | - | YP_144863.1 | -
ACPPAT141: Acyl-(acyl carrier protein):phosphate acyltransferase (C14:1) | H+ + Phosphate + Cis-tetradec-7-enoyl-[acyl-carrier protein] (n-C14:1) → Acyl carrier protein + Tetradecanoyl-phosphate (n-C14:1) | cytosol | - | YP_145012.1 | -
APG3PAT141: Acyl-phosphate:glycerol-3-phosphate acyltransferase (C14:1) | Glycerol 3-phosphate + Tetradecanoyl-phosphate (n-C14:1) → 1-tetradec-7-enoyl-sn-glycerol 3-phosphate + H+ + Phosphate | cytosol | - | YP_144074.1 or YP_144469.1 | -
AGPAT141: 1-tetradec-7-enoyl-sn-glycerol 3-phosphate O-acyltransferase (n-C14:1) | 1-tetradec-7-enoyl-sn-glycerol 3-phosphate + Cis-tetradec-7-enoyl-[acyl-carrier protein] (n-C14:1) → Acyl carrier protein + 1,2-ditetradec-7-enoyl-sn-glycerol 3-phosphate | cytosol | 2.3.1.51 | YP_145344.1 | -
PAPA141: Phosphatidate phosphatase (n-C14:1) | H2O + 1,2-ditetradec-7-enoyl-sn-glycerol 3-phosphate → 1,2-Diacyl-sn-glycerol (ditetradec-7-enoyl, n-C14:1) + Phosphate | cytosol | - | - | -
DAGK141: Diacylglycerol kinase (n-C14:1) | 1,2-Diacyl-sn-glycerol (ditetradec-7-enoyl, n-C14:1) + ATP → ADP + H+ + 1,2-ditetradec-7-enoyl-sn-glycerol 3-phosphate | cytosol | - | YP_144310.1 | -
APH141: Acylphosphatase (C14:1) | H2O + Tetradecanoyl-phosphate (n-C14:1) → 2 H+ + Phosphate + Tetradecenoate (n-C14:1) | cytosol | - | YP_143833.1 | -
2AGPEAT141: 2-acyl-glycerophospho-ethanolamine acyltransferase (n-C14:1) | 2-Acyl-sn-glycero-3-phosphoethanolamine (n-C14:1) + ATP + Tetradecenoate (n-C14:1) → AMP + Phosphatidylethanolamine (ditetradec-7-enoyl, n-C14:1) + Diphosphate | cytosol | - | YP_144863.1 | -
2AGPGAT141: 2-acyl-glycerophospho-glycerol acyltransferase (n-C14:1) | 2-Acyl-sn-glycero-3-phosphoglycerol (n-C14:1) + ATP + Tetradecenoate (n-C14:1) → AMP + Phosphatidylglycerol (ditetradec-7-enoyl, n-C14:1) + Diphosphate | cytosol | - | YP_144863.1 | -
ACPPAT160: Acyl-(acyl carrier protein):phosphate acyltransferase (C16:0) | H+ + Palmitoyl-ACP (n-C16:0ACP) + Phosphate → Acyl carrier protein + Hexadecanoyl-phosphate (n-C16:0) | cytosol | - | YP_145012.1 | -
APG3PAT160: Acyl-phosphate:glycerol-3-phosphate acyltransferase (C16:0) | Glycerol 3-phosphate + Hexadecanoyl-phosphate (n-C16:0) → 1-hexadecanoyl-sn-glycerol 3-phosphate + H+ + Phosphate | cytosol | - | YP_144074.1 or YP_144469.1 | -
AGPAT160: 1-hexadecanoyl-sn-glycerol 3-phosphate O-acyltransferase (n-C16:0) | 1-hexadecanoyl-sn-glycerol 3-phosphate + Palmitoyl-ACP (n-C16:0ACP) → Acyl carrier protein + 1,2-dihexadecanoyl-sn-glycerol 3-phosphate | cytosol | 2.3.1.51 | YP_144614.1 or YP_145344.1 | -
DASYN160: CDP-diacylglycerol synthetase (n-C16:0) | CTP + H+ + 1,2-dihexadecanoyl-sn-glycerol 3-phosphate → CDP-1,2-dihexadecanoylglycerol + Diphosphate | cytosol | 2.7.7.41 | YP_143384.1 | -
PGSA160: Phosphatidylglycerol synthase (n-C16:0) | CDP-1,2-dihexadecanoylglycerol + Glycerol 3-phosphate → CMP + H+ + Phosphatidylglycerophosphate (dihexadecanoyl, n-C16:0) | cytosol | 2.7.8.5 | - | -
PGPP160: Phosphatidylglycerol phosphate phosphatase (n-C16:0) | H2O + Phosphatidylglycerophosphate (dihexadecanoyl, n-C16:0) → Phosphatidylglycerol (dihexadecanoyl, n-C16:0) + Phosphate | cytosol | 3.1.3.27 | - | -
PAPA160: Phosphatidate phosphatase (n-C16:0) | H2O + 1,2-dihexadecanoyl-sn-glycerol 3-phosphate → 1,2-Diacyl-sn-glycerol (dihexadecanoyl, n-C16:0) + Phosphate | cytosol | 3.1.3.4 | - | -
DAGK160: Diacylglycerol kinase (n-C16:0) | 1,2-Diacyl-sn-glycerol (dihexadecanoyl, n-C16:0) + ATP → ADP + H+ + 1,2-dihexadecanoyl-sn-glycerol 3-phosphate | cytosol | 2.7.1.107 | YP_144310.1 | -
APH160: Acylphosphatase (C16:0) | H2O + Hexadecanoyl-phosphate (n-C16:0) → 2 H+ + Hexadecanoate (n-C16:0) + Phosphate | cytosol | - | YP_143833.1 | -
2AGPEAT160: 2-acyl-glycerophospho-ethanolamine acyltransferase (n-C16:0) | 2-Acyl-sn-glycero-3-phosphoethanolamine (n-C16:0) + ATP + Hexadecanoate (n-C16:0) → AMP + Phosphatidylethanolamine (dihexadecanoyl, n-C16:0) + Diphosphate | cytosol | 2.3.1.40 | YP_144863.1 | -
ACPPAT161: Acyl-(acyl carrier protein):phosphate acyltransferase (C16:1) | H+ + Cis-hexadec-9-enoyl-[acyl-carrier protein] (n-C16:1) + Phosphate → Acyl carrier protein + Hexadecanoyl-phosphate (n-C16:1) | cytosol | - | YP_145012.1 | -
APG3PAT161: Acyl-phosphate:glycerol-3-phosphate acyltransferase (C16:1) | Glycerol 3-phosphate + Hexadecanoyl-phosphate (n-C16:1) → 1-hexadec-9-enoyl-sn-glycerol 3-phosphate + H+ + Phosphate | cytosol | - | YP_144074.1 or YP_144469.1 | -
AGPAT161: 1-hexadec-7-enoyl-sn-glycerol 3-phosphate O-acyltransferase (n-C16:1) | 1-hexadec-9-enoyl-sn-glycerol 3-phosphate + Cis-hexadec-9-enoyl-[acyl-carrier protein] (n-C16:1) → Acyl carrier protein + 1,2-dihexadec-9-enoyl-sn-glycerol 3-phosphate | cytosol | 2.3.1.51 | YP_144614.1 or YP_145344.1 | -
DASYN161: CDP-diacylglycerol synthetase (n-C16:1) | CTP + H+ + 1,2-dihexadec-9-enoyl-sn-glycerol 3-phosphate → CDP-1,2-dihexadec-9-enoylglycerol + Diphosphate | cytosol | 2.7.7.41 | YP_143384.1 | -
PGSA161: Phosphatidylglycerol synthase (n-C16:1) | CDP-1,2-dihexadec-9-enoylglycerol + Glycerol 3-phosphate → CMP + H+ + Phosphatidylglycerophosphate (dihexadec-9-enoyl, n-C16:1) | cytosol | 2.7.8.5 | - | -
PGPP161: Phosphatidylglycerol phosphate phosphatase (n-C16:1) | H2O + Phosphatidylglycerophosphate (dihexadec-9-enoyl, n-C16:1) → Phosphatidylglycerol (dihexadec-9-enoyl, n-C16:1) + Phosphate | cytosol | 3.1.3.27 | - | -
PAPA161: Phosphatidate phosphatase (n-C16:1) | H2O + 1,2-dihexadec-9-enoyl-sn-glycerol 3-phosphate → 1,2-Diacyl-sn-glycerol (dihexadec-9-enoyl, n-C16:1) + Phosphate | cytosol | - | - | -
DAGK161: Diacylglycerol kinase (n-C16:1) | 1,2-Diacyl-sn-glycerol (dihexadec-9-enoyl, n-C16:1) + ATP → ADP + H+ + 1,2-dihexadec-9-enoyl-sn-glycerol 3-phosphate | cytosol | - | YP_144310.1 | -
APH161: Acylphosphatase (C16:1) | H2O + Hexadecanoyl-phosphate (n-C16:1) → 2 H+ + Hexadecenoate (n-C16:1) + Phosphate | cytosol | - | YP_143833.1 | -
2AGPEAT161: 2-acyl-glycerophospho-ethanolamine acyltransferase (n-C16:1) | 2-Acyl-sn-glycero-3-phosphoethanolamine (n-C16:1) + ATP + Hexadecenoate (n-C16:1) → AMP + Phosphatidylethanolamine (dihexadec-9enoyl, n-C16:1) + Diphosphate | cytosol | - | YP_144863.1 | -
ACPPAT180: Acyl-(acyl carrier protein):phosphate acyltransferase (C18:0) | H+ + Octadecanoyl-ACP (n-C18:0ACP) + Phosphate → Acyl carrier protein + Octadecanoyl-phosphate (n-C18:0) | cytosol | - | YP_145012.1 | -
APG3PAT180: Acyl-phosphate:glycerol-3-phosphate acyltransferase (C18:0) | Glycerol 3-phosphate + Octadecanoyl-phosphate (n-C18:0) → 1-octadecanoyl-sn-glycerol 3-phosphate + H+ + Phosphate | cytosol | - | YP_144074.1 or YP_144469.1 | -
AGPAT180: 1-octadecanoyl-sn-glycerol 3-phosphate O-acyltransferase (n-C18:0) | 1-octadecanoyl-sn-glycerol 3-phosphate + Octadecanoyl-ACP (n-C18:0ACP) → Acyl carrier protein + 1,2-dioctadecanoyl-sn-glycerol 3-phosphate | cytosol | 2.3.1.51 | YP_144614.1 or YP_145344.1 | -
DASYN180: CDP-diacylglycerol synthetase (n-C18:0) | CTP + H+ + 1,2-dioctadecanoyl-sn-glycerol 3-phosphate → CDP-1,2-dioctadecanoylglycerol + Diphosphate | cytosol | 2.7.7.41 | YP_143384.1 | -
PGSA180: Phosphatidylglycerol synthase (n-C18:0) | CDP-1,2-dioctadecanoylglycerol + Glycerol 3-phosphate → CMP + H+ + Phosphatidylglycerophosphate (dioctadecanoyl, n-C18:0) | cytosol | 2.7.8.5 | - | -
PGPP180: Phosphatidylglycerol phosphate phosphatase (n-C18:0) | H2O + Phosphatidylglycerophosphate (dioctadecanoyl, n-C18:0) → Phosphatidylglycerol (dioctadecanoyl, n-C18:0) + Phosphate | cytosol | 3.1.3.27 | - | -
APH180: Acylphosphatase (C18:0) | H2O + Octadecanoyl-phosphate (n-C18:0) → 2 H+ + Octadecanoate (n-C18:0) + Phosphate | cytosol | - | YP_143833.1 | -
2AGPEAT180: 2-acyl-glycerophospho-ethanolamine acyltransferase (n-C18:0) | 2-Acyl-sn-glycero-3-phosphoethanolamine (n-C18:0) + ATP + Octadecanoate (n-C18:0) → AMP + Phosphatidylethanolamine (dioctadecanoyl, n-C18:0) + Diphosphate | cytosol | 2.3.1.40 | YP_144863.1 | -
ACPPAT181: Acyl-(acyl carrier protein):phosphate acyltransferase (C18:1) | H+ + Cis-octadec-11-enoyl-[acyl-carrier protein] (n-C18:1) + Phosphate → Acyl carrier protein + Octadecanoyl-phosphate (n-C18:1) | cytosol | - | YP_145012.1 | -
APG3PAT181: Acyl-phosphate:glycerol-3-phosphate acyltransferase (C18:1) | Glycerol 3-phosphate + Octadecanoyl-phosphate (n-C18:1) → 1-octadec-11-enoyl-sn-glycerol 3-phosphate + H+ + Phosphate | cytosol | - | YP_144074.1 or YP_144469.1 | -
AGPAT181: 1-octadec-7-enoyl-sn-glycerol 3-phosphate O-acyltransferase (n-C18:1) | 1-octadec-11-enoyl-sn-glycerol 3-phosphate + Cis-octadec-11-enoyl-[acyl-carrier protein] (n-C18:1) → Acyl carrier protein + 1,2-dioctadec-11-enoyl-sn-glycerol 3-phosphate | cytosol | 2.3.1.51 | YP_144614.1 or YP_145344.1 | -
DASYN181: CDP-diacylglycerol synthetase (n-C18:1) | CTP + H+ + 1,2-dioctadec-11-enoyl-sn-glycerol 3-phosphate → CDP-1,2-dioctadec-11-enoylglycerol + Diphosphate | cytosol | 2.7.7.41 | YP_143384.1 | -
PGSA181: Phosphatidylglycerol synthase (n-C18:1) | CDP-1,2-dioctadec-11-enoylglycerol + Glycerol 3-phosphate → CMP + H+ + Phosphatidylglycerophosphate (dioctadec-11-enoyl, n-C18:1) | cytosol | 2.7.8.5 | - | -
PAPA181: Phosphatidate phosphatase (n-C18:1) | H2O + 1,2-dioctadec-11-enoyl-sn-glycerol 3-phosphate → 1,2-Diacyl-sn-glycerol (dioctadec-11-enoyl, n-C18:1) + Phosphate | cytosol | - | - | -
DAGK181: Diacylglycerol kinase (n-C18:1) | 1,2-Diacyl-sn-glycerol (dioctadec-11-enoyl, n-C18:1) + ATP → ADP + H+ + 1,2-dioctadec-11-enoyl-sn-glycerol 3-phosphate | cytosol | - | YP_144310.1 | -
APH181: Acylphosphatase (C18:1) | H2O + Octadecanoyl-phosphate (n-C18:1) → 2 H+ + Octadecenoate (n-C18:1) + Phosphate | cytosol | - | YP_143833.1 | -
2AGPGAT181: 2-acyl-glycerophospho-glycerol acyltransferase (n-C18:1) | 2-Acyl-sn-glycero-3-phosphoglycerol (n-C18:1) + ATP + Octadecenoate (n-C18:1) → AMP + Phosphatidylglycerol (dioctadec-11-enoyl, n-C18:1) + Diphosphate | cytosol | - | YP_144863.1 | -
ALR4x: Aldose reductase (acetol) | Acetol + H+ + NADH → (R)-Propane-1,2-diol + NAD+ | cytosol | - | - | -
DAGK120: Diacylglycerol kinase (n-C12:0) | 1,2-Diacyl-sn-glycerol (didodecanoyl, n-C12:0) + ATP → ADP + H+ + 1,2-didodecanoyl-sn-glycerol 3-phosphate | cytosol | - | YP_144310.1 | -
DAGK180: Diacylglycerol kinase (n-C18:0) | 1,2-Diacyl-sn-glycerol (dioctadecanoyl, n-C18:0) + ATP → ADP + H+ + 1,2-dioctadecanoyl-sn-glycerol 3-phosphate | cytosol | - | YP_144310.1 | -
LPLIPAL2A141: Lysophospholipase L2 (2-acylglycerophosphotidate, n-C14:1) | 2-tetradec-7-enoyl-sn-glycerol 3-phosphate + H2O → Glycerol 3-phosphate + 2 H+ + Tetradecenoate (n-C14:1) | cytosol | 3.1.1.5 | - | -
G3PAT160: Glycerol-3-phosphate acyltransferase (C16:0) | Glycerol 3-phosphate + Palmitoyl-ACP (n-C16:0ACP) → 1-hexadecanoyl-sn-glycerol 3-phosphate + Acyl carrier protein | cytosol | 2.3.1.15 | YP_144469.1 | -
G3PAT161: Glycerol-3-phosphate acyltransferase (C16:1) | Glycerol 3-phosphate + Cis-hexadec-9-enoyl-[acyl-carrier protein] (n-C16:1) → 1-hexadec-9-enoyl-sn-glycerol 3-phosphate + Acyl carrier protein | cytosol | 2.3.1.15 | YP_144469.1 | -
G3PAT180: Glycerol-3-phosphate acyltransferase (C18:0) | Glycerol 3-phosphate + Octadecanoyl-ACP (n-C18:0ACP) → 1-octadecanoyl-sn-glycerol 3-phosphate + Acyl carrier protein | cytosol | 2.3.1.15 | YP_144469.1 | -
G3PAT181: Glycerol-3-phosphate acyltransferase (C18:1) | Glycerol 3-phosphate + Cis-octadec-11-enoyl-[acyl-carrier protein] (n-C18:1) → 1-octadec-11-enoyl-sn-glycerol 3-phosphate + Acyl carrier protein | cytosol | 2.3.1.15 | YP_144469.1 | -
G3PD1: Glycerol-3-phosphate dehydrogenase (NAD) | Glycerol 3-phosphate + NAD+ ⇌ Dihydroxyacetone phosphate + H+ + NADH | cytosol | 1.1.1.94 | YP_145006.1 | -
LPLIPAL2E120: Lysophospholipase L2 (2-acylglycerophosphoethanolamine, n-C12:0) | 2-Acyl-sn-glycero-3-phosphoethanolamine (n-C12:0) + H2O → Dodecanoate (n-C12:0) + Sn-Glycero-3-phosphoethanolamine + H+ | cytosol | - | - | -
GPDDA2: Glycerophosphodiester phosphodiesterase (Glycerophosphoethanolamine) | Sn-Glycero-3-phosphoethanolamine + H2O → Ethanolamine + Glycerol 3-phosphate + H+ | cytosol | 3.1.4.46 | YP_145380.1 | -
PAPA120pp: Phosphatidate phosphatase (periplasmic, n-C12:0) | H2O + 1,2-didodecanoyl-sn-glycerol 3-phosphate → 1,2-Diacyl-sn-glycerol (didodecanoyl, n-C12:0) + Phosphate | periplasm | - | - | -
PGPP180pp: Phosphatidylglycerol phosphate phosphatase (periplasm, n-C18:0) | H2O + Phosphatidylglycerophosphate (dioctadecanoyl, n-C18:0) → Phosphatidylglycerol (dioctadecanoyl, n-C18:0) + Phosphate | periplasm | 3.1.3.27 | - | -
CLPNS180pp: Cardiolipin synthase (periplasmic, n-C18:0) | 2 Phosphatidylglycerol (dioctadecanoyl, n-C18:0) ⇌ Cardiolipin (tetraoctadecanoyl, n-C18:0) + Glycerol | periplasm | - | YP_144716.1 | -
CLPNH180pp: Cardiolipin hydrolase (periplasm, n-C18:0) | Cardiolipin (tetraoctadecanoyl, n-C18:0) + H2O → H+ + 1,2-dioctadecanoyl-sn-glycerol 3-phosphate + Phosphatidylglycerol (dioctadecanoyl, n-C18:0) | periplasm | - | - | -
PAPA180pp: Phosphatidate phosphatase (periplasmic, n-C18:0) | H2O + 1,2-dioctadecanoyl-sn-glycerol 3-phosphate → 1,2-Diacyl-sn-glycerol (dioctadecanoyl, n-C18:0) + Phosphate | periplasm | - | - | -
PLIPA2A180pp: Phospholipase A2 (phosphatidate, n-C18:0) (periplasm) | H2O + 1,2-dioctadecanoyl-sn-glycerol 3-phosphate → 1-octadecanoyl-sn-glycerol 3-phosphate + H+ + Octadecanoate (n-C18:0) | periplasm | 3.1.1.4 | - | -
LPLIPAL1A180pp: Lysophospholipase L1 (2-acylglycerophosphotidate, n-C18:0) (periplasm) | 1-octadecanoyl-sn-glycerol 3-phosphate + H2O → Glycerol 3-phosphate + H+ + Octadecanoate (n-C18:0) | periplasm | 3.1.1.5 | - | -
CLPNS160pp: Cardiolipin synthase (periplasmic, n-C16:0) | 2 Phosphatidylglycerol (dihexadecanoyl, n-C16:0) ⇌ Cardiolipin (tetrahexadecanoyl, n-C16:0) + Glycerol | periplasm | - | YP_144716.1 | -
CLPNH160pp: Cardiolipin hydrolase (periplasm, n-C16:0) | Cardiolipin (tetrahexadecanoyl, n-C16:0) + H2O → H+ + 1,2-dihexadecanoyl-sn-glycerol 3-phosphate + Phosphatidylglycerol (dihexadecanoyl, n-C16:0) | periplasm | - | - | -
PLIPA2A160pp: Phospholipase A2 (phosphatidate, n-C16:0) (periplasm) | H2O + 1,2-dihexadecanoyl-sn-glycerol 3-phosphate → 1-hexadecanoyl-sn-glycerol 3-phosphate + H+ + Hexadecanoate (n-C16:0) | periplasm | 3.1.1.4 | - | -
LPLIPAL1A160pp: Lysophospholipase L1 (2-acylglycerophosphotidate, n-C16:0) (periplasm) | 1-hexadecanoyl-sn-glycerol 3-phosphate + H2O → Glycerol 3-phosphate + H+ + Hexadecanoate (n-C16:0) | periplasm | 3.1.1.5 | - | -
CLPNS161pp: Cardiolipin synthase (periplasmic, n-C16:1) | 2 Phosphatidylglycerol (dihexadec-9-enoyl, n-C16:1) ⇌ Cardiolipin (tetrahexadec-9-enoyl, n-C16:1) + Glycerol | periplasm | - | YP_144716.1 | -
CLPNH161pp: Cardiolipin hydrolase (periplasm, n-C16:1) | Cardiolipin (tetrahexadec-9-enoyl, n-C16:1) + H2O → H+ + 1,2-dihexadec-9-enoyl-sn-glycerol 3-phosphate + Phosphatidylglycerol (dihexadec-9-enoyl, n-C16:1) | periplasm | - | - | -
PLIPA2A161pp: Phospholipase A2 (phosphatidate, n-C16:1) (periplasm) | H2O + 1,2-dihexadec-9-enoyl-sn-glycerol 3-phosphate → 1-hexadec-9-enoyl-sn-glycerol 3-phosphate + H+ + Hexadecenoate (n-C16:1) | periplasm | - | - | -
LPLIPAL1A161pp: Lysophospholipase L1 (2-acylglycerophosphotidate, n-C16:1) (periplasm) | 1-hexadec-9-enoyl-sn-glycerol 3-phosphate + H2O → Glycerol 3-phosphate + H+ + Hexadecenoate (n-C16:1) | periplasm | - | - | -
CLPNS181pp: Cardiolipin synthase (periplasmic, n-C18:1) | 2 Phosphatidylglycerol (dioctadec-11-enoyl, n-C18:1) ⇌ Cardiolipin (tetraoctadec-11-enoyl, n-C18:1) + Glycerol | periplasm | - | YP_144716.1 | -
CLPNH181pp: Cardiolipin hydrolase (periplasm, n-C18:1) | Cardiolipin (tetraoctadec-11-enoyl, n-C18:1) + H2O → H+ + 1,2-dioctadec-11-enoyl-sn-glycerol 3-phosphate + Phosphatidylglycerol (dioctadec-11-enoyl, n-C18:1) | periplasm | - | - | -
PLIPA2A181pp: Phospholipase A2 (phosphatidate, n-C18:1) (periplasm) | H2O + 1,2-dioctadec-11-enoyl-sn-glycerol 3-phosphate → 1-octadec-11-enoyl-sn-glycerol 3-phosphate + H+ + Octadecenoate (n-C18:1) | periplasm | - | - | -
LPLIPAL1A181pp: Lysophospholipase L1 (2-acylglycerophosphotidate, n-C18:1) (periplasm) | 1-octadec-11-enoyl-sn-glycerol 3-phosphate + H2O → Glycerol 3-phosphate + H+ + Octadecenoate (n-C18:1) | periplasm | - | - | -
PLIPA1G181pp: Phospholipase A1 (phosphatidylglycerol, n-C18:1) (periplasm) | H2O + Phosphatidylglycerol (dioctadec-11-enoyl, n-C18:1) → 2-Acyl-sn-glycero-3-phosphoglycerol (n-C18:1) + H+ + Octadecenoate (n-C18:1) | periplasm | - | - | -
PGPP181pp: Phosphatidylglycerol phosphate phosphatase (periplasm, n-C18:1) | H2O + Phosphatidylglycerophosphate (dioctadec-11-enoyl, n-C18:1) → Phosphatidylglycerol (dioctadec-11-enoyl, n-C18:1) + Phosphate | periplasm | 3.1.3.27 | - | -
PLIPA1A141pp: Phospholipase A1 (phosphatidate, n-C14:1) (periplasm) | H2O + 1,2-ditetradec-7-enoyl-sn-glycerol 3-phosphate → 2-tetradec-7-enoyl-sn-glycerol 3-phosphate + Tetradecenoate (n-C14:1) | periplasm | 3.1.1.32 | - | -
PLIPA1E120pp: Phospholipase A1 (phosphatidylethanolamine, n-C12:0) (periplasm) | H2O + Phosphatidylethanolamine (didodecanoyl, n-C12:0) → 2-Acyl-sn-glycero-3-phosphoethanolamine (n-C12:0) + Dodecanoate (n-C12:0) + H+ | periplasm | - | - | -
PLIPA1E140pp: Phospholipase A1 (phosphatidylethanolamine, n-C14:0) (periplasm) | H2O + Phosphatidylethanolamine (ditetradecanoyl, n-C14:0) → 2-Acyl-sn-glycero-3-phosphoethanolamine (n-C14:0) + H+ + Tetradecanoate (n-C14:0) | periplasm | - | - | -
PLIPA1E141pp: Phospholipase A1 (phosphatidylethanolamine, n-C14:1) (periplasm) | H2O + Phosphatidylethanolamine (ditetradec-7-enoyl, n-C14:1) → 2-Acyl-sn-glycero-3-phosphoethanolamine (n-C14:1) + H+ + Tetradecenoate (n-C14:1) | periplasm | - | - | -
PLIPA1E160pp: Phospholipase A1 (phosphatidylethanolamine, n-C16:0) (periplasm) | H2O + Phosphatidylethanolamine (dihexadecanoyl, n-C16:0) → 2-Acyl-sn-glycero-3-phosphoethanolamine (n-C16:0) + H+ + Hexadecanoate (n-C16:0) | periplasm | 3.1.1.32 | - | -
PLIPA1E161pp: Phospholipase A1 (phosphatidylethanolamine, n-C16:1) (periplasm) | H2O + Phosphatidylethanolamine (dihexadec-9enoyl, n-C16:1) → 2-Acyl-sn-glycero-3-phosphoethanolamine (n-C16:1) + H+ + Hexadecenoate (n-C16:1) | periplasm | - | - | -
PLIPA1E180pp: Phospholipase A1 (phosphatidylethanolamine, n-C18:0) (periplasm) | H2O + Phosphatidylethanolamine (dioctadecanoyl, n-C18:0) → 2-Acyl-sn-glycero-3-phosphoethanolamine (n-C18:0) + H+ + Octadecanoate (n-C18:0) | periplasm | 3.1.1.32 | - | -
PLIPA1G120pp: Phospholipase A1 (phosphatidylglycerol, n-C12:0) (periplasm) | H2O + Phosphatidylglycerol (didodecanoyl, n-C12:0) → 2-Acyl-sn-glycero-3-phosphoglycerol (n-C12:0) + Dodecanoate (n-C12:0) + H+ | periplasm | - | - | -
PLIPA1G140pp: Phospholipase A1 (phosphatidylglycerol, n-C14:0) (periplasm) | H2O + Phosphatidylglycerol (ditetradecanoyl, n-C14:0) → 2-Acyl-sn-glycero-3-phosphoglycerol (n-C14:0) + H+ + Tetradecanoate (n-C14:0) | periplasm | - | - | -
PLIPA1G141pp: Phospholipase A1 (phosphatidylglycerol, n-C14:1) (periplasm) | H2O + Phosphatidylglycerol (ditetradec-7-enoyl, n-C14:1) → 2-Acyl-sn-glycero-3-phosphoglycerol (n-C14:1) + H+ + Tetradecenoate (n-C14:1) | periplasm | - | - | -
PLIPA2A140pp: Phospholipase A2 (phosphatidate, n-C14:0) (periplasm) | H2O + 1,2-ditetradecanoyl-sn-glycerol 3-phosphate → 1-tetradecanoyl-sn-glycerol 3-phosphate + H+ + Tetradecanoate (n-C14:0) | periplasm | 3.1.1.4 | - | -
LPLIPAL1A140pp: Lysophospholipase L1 (2-acylglycerophosphotidate, n-C14:0) (periplasm) | 1-tetradecanoyl-sn-glycerol 3-phosphate + H2O → Glycerol 3-phosphate + H+ + Tetradecanoate (n-C14:0) | periplasm | 3.1.1.5 | - | -